Organism: Solanum tuberosum
Source: MapMan bin assignment (PLAZA 5.0)

Genes assigned to this bin (1):
- LOC102589990 (dolichol kinase EVAN)

MapMan bin: Protein modification > glycosylation > N-linked glycosylation > dolichol-phosphate biosynthesis > dolichol kinase (DOK)
Identifier: 18.1.1.1.4
Parent bin: Protein modification > glycosylation > N-linked glycosylation > dolichol-phosphate biosynthesis
